Organism: Falsiruegeria mediterranea M17. Proteins placed by automatic annotation (unreviewed entries).

Sub-pathway: 3-deoxy-D-manno-octulosonate from D-ribulose 5-phosphate
Step 2 of 3: 3-deoxy-8-phosphooctulonate synthase (EC 2.5.1.55). Genes: kdsA (TRM7615_01904, A0A2R8C7K7)
  D-arabinose 5-phosphate + phosphoenolpyruvate + H2O = 3-deoxy-alpha-D-manno-2-octulosonate-8-phosphate + phosphate [RHEA:14053]

Pathway: 3-deoxy-D-manno-octulosonate biosynthesis (carbohydrate biosynthesis) in Falsiruegeria mediterranea M17.
